MapMan bin: Protein homeostasis > proteolysis > cysteine-type peptidase activities > C15-class pyrrolidone-carboxylate peptidase
Species: Physcomitrium patens
Database: MapMan bin assignment (MapMan store resource 542)
Identifier: 19.4.1.4
Parent bin: Protein homeostasis > proteolysis > cysteine-type peptidase activities

Genes assigned to this bin (2):
- pp3c24_5900v3.1
- pp3c8_5850v3.1
